# Tryptophan metabolism - Tatumella citrea
KEGG pathway tci00380
Organism: Tatumella citrea (Prokaryotes > Bacteria > Enterobacteria > Tatumella)
The steps and any description are KEGG's general ones. This genome's genes are matched to them by orthology.
Class: Metabolism > Amino acid metabolism

Reactions:
3-Hydroxyanthranilate => Cinnavalininate. 2 3-Hydroxyanthranilate + 4 Oxygen <=> Cinnavalininate + 2 Superoxide + 2 Hydrogen peroxide + 2 H+ (R02670, EC 1.11.1.21, 1.11.1.6). Catalysed by catalase: A7K98_09045; catalase-peroxidase: A7K98_11350.
Indolepyruvate => Indole-3-acetaldehyde. Indolepyruvate <=> Indole-3-acetaldehyde + CO2 (R01974, EC 4.1.1.74). Catalysed by indolepyruvate decarboxylase: A7K98_17870.
Indole-3-acetaldehyde => Indole-3-acetate. Indole-3-acetaldehyde + NAD+ + H2O <=> Indole-3-acetate + NADH + H+ (R02678, EC 1.2.1.3). Catalysed by aldehyde dehydrogenase (NAD+): A7K98_09540, A7K98_19360.
(Indol-3-yl)acetamide => Indole-3-acetate. (Indol-3-yl)acetamide + H2O <=> Indole-3-acetate + Ammonia (R03096, EC 3.5.1.4, 3.5.1.-). Catalysed by amidase: A7K98_02155, A7K98_07190, A7K98_18650; indoleacetamide hydrolase: A7K98_20395.
3-Indoleacetonitrile => Indole-3-acetate. 3-Indoleacetonitrile + 2 H2O <=> Indole-3-acetate + Ammonia (R03093, EC 3.5.5.1). Catalysed by nitrilase: A7K98_09695, A7K98_12340.
2-Oxoadipate => Glutaryl-CoA. 2-Oxoadipate + CoA + NAD+ <=> Glutaryl-CoA + CO2 + NADH + H+ (R01933, EC 1.2.1.-). Catalysed by dihydrolipoyl dehydrogenase: A7K98_16075; 2-oxoglutarate dehydrogenase E2 component (dihydrolipoamide succinyltransferase): A7K98_06225.
Crotonoyl-CoA => (S)-3-Hydroxybutanoyl-CoA. (S)-3-Hydroxybutanoyl-CoA <=> Crotonoyl-CoA + H2O (R03026, EC 4.2.1.17). Catalysed by 3-hydroxyacyl-CoA dehydrogenase / enoyl-CoA hydratase / 3-hydroxybutyryl-CoA epimerase: A7K98_13880; 3-hydroxyacyl-CoA dehydrogenase / enoyl-CoA hydratase / 3-hydroxybutyryl-CoA epimerase / enoyl-CoA isomerase: A7K98_18500.
(S)-3-Hydroxybutanoyl-CoA => Acetoacetyl-CoA. (S)-3-Hydroxybutanoyl-CoA + NAD+ <=> Acetoacetyl-CoA + NADH + H+ (R01975, EC 1.1.1.35). Catalysed by 3-hydroxyacyl-CoA dehydrogenase / enoyl-CoA hydratase / 3-hydroxybutyryl-CoA epimerase: A7K98_13880; 3-hydroxyacyl-CoA dehydrogenase / enoyl-CoA hydratase / 3-hydroxybutyryl-CoA epimerase / enoyl-CoA isomerase: A7K98_18500.
Acetoacetyl-CoA => Acetyl-CoA. 2 Acetyl-CoA <=> CoA + Acetoacetyl-CoA (R00238, EC 2.3.1.9). Catalysed by acetyl-CoA C-acetyltransferase: A7K98_09525.
5-Hydroxyindoleacetaldehyde => 5-Hydroxyindoleacetate. 5-Hydroxyindoleacetaldehyde + NAD+ + H2O <=> 5-Hydroxyindoleacetate + H+ + NADH (R04903, EC 1.2.1.3). Catalysed by aldehyde dehydrogenase (NAD+): A7K98_09540, A7K98_19360.

Compounds on the reference map, across all species:
Acetyl-CoA; L-Tryptophan; Anthranilate; 2-Oxoadipate; L-Kynurenine; Indolepyruvate; Acetoacetyl-CoA; Tryptamine; Indole; Glutaryl-CoA; 3-Hydroxyanthranilate; Indole-3-acetaldehyde; 5-Hydroxy-L-tryptophan; Serotonin; Crotonoyl-CoA; Indole-3-acetate; Indole-3-ethanol; N-Acetylserotonin; 7,8-Dihydroxykynurenate; (S)-3-Hydroxybutanoyl-CoA; 7,8-Dihydro-7,8-dihydroxykynurenate; 4-(2-Aminophenyl)-2,4-dioxobutanoate; Melatonin; 4-Hydroxy-2-quinolinecarboxylic acid; 2-Aminophenol; 2-Aminophenoxazin-3-one; N-Acetylisatin; 2-Aminomuconate; N-Acetylindoxyl; Xanthurenic acid; (Indol-3-yl)acetamide; L-Formylkynurenine; 2,3-Dihydroxyindole; Indole-3-acetaldehyde oxime; 3-Indoleacetonitrile; 3-Hydroxy-L-kynurenine; (Indol-3-yl)glycolaldehyde; gamma-Oxalocrotonate; 2-Formylaminobenzaldehyde; Quinolinate; 2-Aminomuconate semialdehyde; 2-Amino-3-carboxymuconate semialdehyde; 5-Hydroxyindoleacetaldehyde; 5-Hydroxyindoleacetate; 3-Hydroxykynurenamine; 4,8-Dihydroxyquinoline; 5-Hydroxykynurenamine; 4,6-Dihydroxyquinoline; Cinnavalininate; 5-(3'-Carboxy-3'-oxopropenyl)-4,6-dihydroxypicolinate; Formyl-N-acetyl-5-methoxykynurenamine; 6-Hydroxymelatonin; 3-Methylindolepyruvate; 4-(2-Amino-3-hydroxyphenyl)-2,4-dioxobutanoate; 5-Hydroxyindolepyruvate; Formyl-5-hydroxykynurenamine; 5-Hydroxy-N-formylkynurenine; 5-Hydroxykynurenine; 4-(2-Amino-5-hydroxyphenyl)-2,4-dioxobutanoate; Formylanthranilate; 5-(2'-Formylethyl)-4,6-dihydroxypicolinate; 5-(2'-Carboxyethyl)-4,6-dihydroxypicolinate; 5-(3'-Carboxy-3'-oxopropyl)-4,6-dihydroxypicolinate; Indoxyl; 5-Methoxytryptamine; 5-Methoxyindoleacetate; 6-Hydroxykynurenate; 8-Methoxykynurenate; 3-Methoxyanthranilate; 5-Hydroxyindoleacetylglycine; 3-Methyldioxyindole; 2-Formaminobenzoylacetate; Glucobrassicin; N-Methylserotonin; N-Methyltryptamine; Skatole; Picolinic acid; Indolylmethylthiohydroximate; Indolylmethyl-desulfoglucosinolate; S-(Indolylmethylthiohydroximoyl)-L-cysteine; N-Hydroxyl-tryptamine; (R)-(Indol-3-yl)lactate; 2-Oxoindole-3-acetate

Related pathways:
Glycolysis / Gluconeogenesis; Benzoate degradation; Phenylalanine, tyrosine and tryptophan biosynthesis; Aminobenzoate degradation; Nicotinate and nicotinamide metabolism
